EIF5A hypusination in Anopheles gambiae

Class: Protein modification. Proteins placed by automatic annotation (unreviewed entries).

Member: deoxyhypusine monooxygenase (EC 1.14.99.29). Genes: 1281347 (Q7PUV4)
  [eIF5A protein]-deoxyhypusine + AH2 + O2 = [eIF5A protein]-hypusine + A + H2O [RHEA:14101]
